Organism: Musa acuminata
Source: MapMan bin assignment (PLAZA 5.0)

Genes assigned to this bin (2):
- Ma01_g03700
- Ma07_g00320

MapMan bin: Protein homeostasis > ubiquitin-proteasome system > ubiquitin-fold protein conjugation > ubiquitin conjugation (ubiquitylation) > ubiquitin-ligase E3 activities > RING-domain E3 ligase activities > E3 ubiquitin ligase (FLY)
Identifier: 19.2.2.1.4.3.8
Parent bin: Protein homeostasis > ubiquitin-proteasome system > ubiquitin-fold protein conjugation > ubiquitin conjugation (ubiquitylation) > ubiquitin-ligase E3 activities > RING-domain E3 ligase activities
